L-tryptophan biosynthesis in Shewanella woodyi ATCC 51908

Class: Amino-acid biosynthesis. Proteins placed by automatic annotation (unreviewed entries).

Sub-pathway: L-tryptophan from chorismate
Step 1 of 5: anthranilate synthase (EC 4.1.3.27). Genes: Swoo_2912 (B1KJZ8)
  chorismate + L-glutamine = anthranilate + pyruvate + L-glutamate + H(+) [RHEA:21732]
Step 2 of 5: anthranilate phosphoribosyltransferase (EC 2.4.2.18). Genes: trpD (Swoo_2914, B1KK00)
  N-(5-phospho-beta-D-ribosyl)anthranilate + diphosphate = 5-phospho-alpha-D-ribose 1-diphosphate + anthranilate [RHEA:11768]
Step 4 of 5: indole-3-glycerol-phosphate synthase (EC 4.1.1.48); phosphoribosylanthranilate isomerase (EC 5.3.1.24). Genes: trpF (Swoo_2915, B1KK01)
  1-(2-carboxyphenylamino)-1-deoxy-D-ribulose 5-phosphate + H(+) = (1S,2R)-1-C-(indol-3-yl)glycerol 3-phosphate + CO2 + H2O [RHEA:23476]
  N-(5-phospho-beta-D-ribosyl)anthranilate = 1-(2-carboxyphenylamino)-1-deoxy-D-ribulose 5-phosphate [RHEA:21540]
Step 5 of 5: tryptophan synthase (EC 4.2.1.20). Genes: trpA (Swoo_2917, B1KK03)
  (1S,2R)-1-C-(indol-3-yl)glycerol 3-phosphate + L-serine = D-glyceraldehyde 3-phosphate + L-tryptophan + H2O [RHEA:10532]
